Pathway: Phosphotransferase system (PTS) - Mycolicibacterium helvum
KEGG pathway mhev02060
Organism: Mycolicibacterium helvum (Prokaryotes > Bacteria > Actinomycetota > Mycolicibacterium)
Projected from a reference pathway through KEGG orthologs, so not all of it need apply to this organism.
Class: Environmental Information Processing > Membrane transport

## Interactions and regulation (reference wiring, genes placed by orthology)
ptsI activates MHEL_20260 [ptsH] by phosphorylation.
MHEL_20260 [ptsH] activates MHEL_23560 [crr], MHEL_23570 [nagE] and MHEL_18270 [mtlA] by phosphorylation.
MHEL_23560 [crr] is linked to D-Glucose 6-phosphate (relation type not given).
MHEL_23570 [nagE] is linked to N-Acetyl-D-glucosamine 6-phosphate (relation type not given).
MHEL_23560 [crr] is linked to Maltose 6'-phosphate/D-Glucose 6-phosphate (relation type not given).
MHEL_23560 [crr] is linked to Arbutin 6-phosphate/Salicin 6-phosphate/6-Phospho-beta-D-glucosyl-(1,4)-D-glucose (relation type not given).
MHEL_23560 [crr] is linked to N-Acetylmuramic acid 6-phosphate (relation type not given).
MHEL_23560 [crr] is linked to alpha,alpha'-Trehalose 6-phosphate (relation type not given).
MHEL_18270 [mtlA] is linked to D-Mannitol 1-phosphate (relation type not given).
MHEL_20260 [ptsH] activates MHEL_20250 [fruA] by phosphorylation.
D-Glucose is linked to MHEL_23560 [crr] (relation type not given).
MHEL_20240 [fruK] is linked to beta-D-Fructose 1,6-bisphosphate (relation type not given).
N-Acetyl-D-glucosamine is linked to MHEL_23570 [nagE] (relation type not given).
Maltose/D-Glucose is linked to MHEL_23560 [crr] (relation type not given).
Arbutin/Salicin/Cellobiose is linked to MHEL_23560 [crr] (relation type not given).
alpha,alpha-Trehalose is linked to MHEL_23560 [crr] (relation type not given).
N-Acetylmuramate is linked to MHEL_23560 [crr] (relation type not given).
Mannitol is linked to MHEL_18270 [mtlA] (relation type not given).

## Genes
ptsI (MHEL_20220): phosphoenolpyruvate-protein phosphotransferase [K08483; EC 2.7.3.9]
MHEL_20260: phosphocarrier protein HPr [K02784]
MHEL_23560: PTS glucose transporter subunit IIA [K02777; EC 2.7.1.-]
MHEL_23570: PTS glucose transporter subunit IIBC [K02804; EC 2.7.1.193]
MHEL_18270: PTS mannose transporter subunit IIA [K02800; EC 2.7.1.197]
MHEL_20250: PTS lactose transporter subunit IIC [K02770; EC 2.7.1.202]
MHEL_20240: 1-phosphofructokinase [K00882; EC 2.7.1.56]
